UMP biosynthesis via salvage pathway in Clostridium paraputrificum

Class: Pyrimidine metabolism. Proteins placed by automatic annotation (unreviewed entries).

Sub-pathway: UMP from uracil
Step 1 of 1: uracil phosphoribosyltransferase (EC 2.4.2.9). Genes: upp (CP373A1_03955, A0A174UNG3)
  UMP + diphosphate = 5-phospho-alpha-D-ribose 1-diphosphate + uracil [RHEA:13017]

Sub-pathway: UMP from uridine
Step 1 of 1: uridine/cytidine kinase (EC 2.7.1.48). Genes: udk (CP373A1_06725, A0A174C470)
  uridine + ATP = UMP + ADP + H(+) [RHEA:16825]
  cytidine + ATP = CMP + ADP + H(+) [RHEA:24674]
